Asparagine biosynthesis in Bulleidia zg-1006

Genome GCF_016812035.1 (Erysipelotrichia); 1 of 2 orthologous groups present.

- AsnA, Asparagine synthetase A (COG2502; EC 6.3.1.1): JOS54_RS07445 (WP_203244960.1, 331 aa)
  L-aspartate + NH4(+) + ATP = L-asparagine + AMP + diphosphate + H(+)
Not found in this genome: AsnB (COG0367)
